Alanine, aspartate and glutamate metabolism - Enterobacter mori
KEGG pathway emor00250
Organism: Enterobacter mori (Prokaryotes > Bacteria > Enterobacteria > Enterobacter)
Derived from the reference map by orthology, which does not show that the pathway is active here.
Class: Metabolism > Amino acid metabolism

GABA (gamma-Aminobutyrate) shunt (module M00027, partly present):
(1) L-Glutamate => 4-Aminobutanoate. Reaction R00261. No gene is listed for this step.
(2) 4-Aminobutanoate <=> Succinate semialdehyde. 4-Aminobutanoate + 2-Oxoglutarate <=> Succinate semialdehyde + L-Glutamate (R01648, EC 2.6.1.19). Catalysed by 4-aminobutyrate aminotransferase: L6Y89_20790.
(3) Succinate semialdehyde => Succinate. Succinate semialdehyde + NAD+ + H2O <=> Succinate + NADH + H+ (R00713, EC 1.2.1.16, 1.2.1.24). Catalysed by succinate-semialdehyde dehydrogenase / glutarate-semialdehyde dehydrogenase: L6Y89_02760, L6Y89_19825; succinate-semialdehyde dehydrogenase: sad (L6Y89_10750). Alternatively: Succinate semialdehyde + NADP+ + H2O <=> Succinate + NADPH + H+ (R00714, EC 1.2.1.16, 1.2.1.79). Catalysed by succinate-semialdehyde dehydrogenase / glutarate-semialdehyde dehydrogenase: L6Y89_02760, L6Y89_19825; succinate-semialdehyde dehydrogenase: sad.

Further reactions:
* L-Glutamate <=> Ammonia + 2-Oxoglutarate. L-Glutamate + NADP+ + H2O <=> 2-Oxoglutarate + Ammonia + NADPH + H+ (R00248, EC 1.4.1.13, 1.4.1.4). Catalysed by glutamate dehydrogenase (NADP+): gdhA (L6Y89_08640); glutamate synthase (NADPH) large chain: gltB (L6Y89_19735); glutamate synthase (NADPH) small chain: gltD (L6Y89_19740).
* L-Glutamine + 2-Oxoglutarate => L-Glutamate. 2 L-Glutamate + NADP+ <=> L-Glutamine + 2-Oxoglutarate + NADPH + H+ (R00114, EC 1.4.1.13). Catalysed by glutamate synthase (NADPH) large chain: gltB; glutamate synthase (NADPH) small chain: gltD.
* L-Glutamate => L-Glutamine. ATP + L-Glutamate + Ammonia <=> ADP + Orthophosphate + L-Glutamine (R00253, EC 6.3.1.2). Catalysed by glutamine synthetase: glnA (L6Y89_22055).
* L-Glutamine => Ammonia + L-Glutamate. L-Glutamine + H2O <=> L-Glutamate + Ammonia (R00256, EC 3.5.1.2, 6.3.5.5). Catalysed by glutaminase: glsB (L6Y89_10760); carbamoyl-phosphate synthase large subunit: carB (L6Y89_03280); carbamoyl-phosphate synthase small subunit: carA (L6Y89_03275).
* L-Glutamine => Carbamoyl phosphate. 2 ATP + L-Glutamine + HCO3- + H2O <=> 2 ADP + Orthophosphate + L-Glutamate + Carbamoyl phosphate (R00575, EC 6.3.5.5). Catalysed by carbamoyl-phosphate synthase large subunit: carB; carbamoyl-phosphate synthase small subunit: carA.
* 2-Oxoglutaramate => 2-Oxoglutarate. 2-Oxoglutaramate + H2O <=> 2-Oxoglutarate + Ammonia (R00269, EC 3.5.1.3). Catalysed by omega-amidase: L6Y89_04140.
* L-Glutamine => D-Glucosamine 6-phosphate. L-Glutamine + D-Fructose 6-phosphate <=> L-Glutamate + D-Glucosamine 6-phosphate (R00768, EC 2.6.1.16). Catalysed by glutamine---fructose-6-phosphate transaminase (isomerizing): glmS (L6Y89_22275).
* L-Glutamine => 5-Phosphoribosylamine. 5-Phosphoribosylamine + Diphosphate + L-Glutamate <=> L-Glutamine + 5-Phospho-alpha-D-ribose 1-diphosphate + H2O (R01072, EC 2.4.2.14). Catalysed by amidophosphoribosyltransferase: purF (L6Y89_15320).
* (S)-1-Pyrroline-5-carboxylate <=> L-Glutamate. (S)-1-Pyrroline-5-carboxylate + NAD+ + 2 H2O <=> L-Glutamate + NADH + H+ (R00707, EC 1.2.1.88). Catalysed by RHH-type transcriptional regulator, proline utilization regulon repressor / proline dehydrogenase / delta 1-pyrroline-5-carboxylate dehydrogenase: putA (L6Y89_07920).
* (S)-1-Pyrroline-5-carboxylate <=> L-Glutamate. (S)-1-Pyrroline-5-carboxylate + NADP+ + 2 H2O <=> L-Glutamate + NADPH + H+ (R00708, EC 1.2.1.88). Catalysed by RHH-type transcriptional regulator, proline utilization regulon repressor / proline dehydrogenase / delta 1-pyrroline-5-carboxylate dehydrogenase: putA.
* L-Alanine <=> Pyruvate. L-Alanine + 2-Oxoglutarate <=> Pyruvate + L-Glutamate (R00258, EC 2.6.1.2). Catalysed by alanine-synthesizing transaminase: alaA (L6Y89_15185).
* 2-Oxosuccinamate => Oxaloacetate. 2-Oxosuccinamate + H2O <=> Oxaloacetate + Ammonia (R00348, EC 3.5.1.3). Catalysed by omega-amidase: L6Y89_04140.
* L-Aspartate <=> Oxaloacetate. L-Aspartate + 2-Oxoglutarate <=> Oxaloacetate + L-Glutamate (R00355, EC 2.6.1.1). Catalysed by aspartate aminotransferase: L6Y89_07435.
* L-Aspartate => Oxaloacetate. L-Aspartate + H2O + Oxygen <=> Oxaloacetate + Ammonia + Hydrogen peroxide (R00357, EC 1.4.3.16). Catalysed by L-aspartate oxidase: nadB (L6Y89_16305).
* L-Aspartate => L-Asparagine. ATP + L-Aspartate + Ammonia <=> AMP + Diphosphate + L-Asparagine (R00483, EC 6.3.1.1). Catalysed by aspartate--ammonia ligase: asnA (L6Y89_22200).
* L-Asparagine => L-Aspartate. L-Asparagine + H2O <=> L-Aspartate + Ammonia (R00485, EC 3.5.1.1). Catalysed by L-asparaginase: ansA (L6Y89_08605); L-asparaginase / beta-aspartyl-peptidase: iaaA (L6Y89_06855).
* L-Aspartate => Fumarate. L-Aspartate <=> Fumarate + Ammonia (R00490, EC 4.3.1.1). Catalysed by aspartate ammonia-lyase: aspA (L6Y89_01715).
* L-Aspartate <=> D-Aspartate (R00491, EC 5.1.1.13). Catalysed by aspartate racemase: L6Y89_01930.
* L-Aspartate <=> L-Asparagine. ATP + L-Aspartate + L-Glutamine + H2O <=> AMP + Diphosphate + L-Asparagine + L-Glutamate (R00578, EC 6.3.5.4). Catalysed by asparagine synthase (glutamine-hydrolysing): asnB (L6Y89_06065).
* L-Aspartate => N6-(1,2-Dicarboxyethyl)-AMP. GTP + IMP + L-Aspartate <=> GDP + Orthophosphate + N6-(1,2-Dicarboxyethyl)-AMP (R01135, EC 6.3.4.4). Catalysed by adenylosuccinate synthase: L6Y89_01910.
* N6-(1,2-Dicarboxyethyl)-AMP => Fumarate. N6-(1,2-Dicarboxyethyl)-AMP <=> Fumarate + AMP (R01083, EC 4.3.2.2). Catalysed by adenylosuccinate lyase: purB (L6Y89_08460).
* L-Aspartate => N-Carbamoyl-L-aspartate. Carbamoyl phosphate + L-Aspartate <=> Orthophosphate + N-Carbamoyl-L-aspartate (R01397, EC 2.1.3.2). Catalysed by aspartate carbamoyltransferase catalytic subunit: pyrB (L6Y89_02425); aspartate carbamoyltransferase regulatory subunit: pyrI (L6Y89_02420).
* L-Aspartate => N-(L-Arginino)succinate. ATP + L-Citrulline + L-Aspartate <=> AMP + Diphosphate + N-(L-Arginino)succinate (R01954, EC 6.3.4.5). Catalysed by argininosuccinate synthase: argG (L6Y89_19480).
* N-(L-Arginino)succinate => Fumarate. N-(L-Arginino)succinate <=> Fumarate + L-Arginine (R01086, EC 4.3.2.1). Catalysed by argininosuccinate lyase: argH (L6Y89_21645).
